Dimethylallyl diphosphate biosynthesis in Cellulomonas marina

Class: Isoprenoid biosynthesis. Proteins placed by automatic annotation (unreviewed entries).

Sub-pathway: dimethylallyl diphosphate from (2E)-4-hydroxy-3-methylbutenyl diphosphate
Step 1 of 1: 4-hydroxy-3-methylbut-2-enyl diphosphate reductase (EC 1.17.7.4). Genes: ispH (SAMN05421867_11174, A0A1I0ZL54)
  dimethylallyl diphosphate + 2 oxidized [2Fe-2S]-[ferredoxin] + H2O = (2E)-4-hydroxy-3-methylbut-2-enyl diphosphate + 2 reduced [2Fe-2S]-[ferredoxin] + 2 H(+) [RHEA:24825]
  isopentenyl diphosphate + 2 oxidized [2Fe-2S]-[ferredoxin] + H2O = (2E)-4-hydroxy-3-methylbut-2-enyl diphosphate + 2 reduced [2Fe-2S]-[ferredoxin] + 2 H(+) [RHEA:24488]
